Pathway: One carbon pool by folate - Mycolicibacterium moriokaense
KEGG pathway mmor00670
Organism: Mycolicibacterium moriokaense (Prokaryotes > Bacteria > Actinomycetota > Mycolicibacterium)
Projected from a reference pathway through KEGG orthologs, so not all of it need apply to this organism.
Class: Metabolism > Metabolism of cofactors and vitamins

[C1-unit interconversion, prokaryotes (module M00140, partly present)]
1) Tetrahydrofolate <=> 5,10-Methylenetetrahydrofolate. 5,10-Methylenetetrahydrofolate + Glycine + H2O <=> Tetrahydrofolate + L-Serine (R00945, EC 2.1.2.1). Catalysed by glycine hydroxymethyltransferase: glyA (MMOR_18160).
2) 5,10-Methylenetetrahydrofolate <=> 5,10-Methenyltetrahydrofolate. 5,10-Methylenetetrahydrofolate + NADP+ <=> 5,10-Methenyltetrahydrofolate + NADPH (R01220, EC 1.5.1.5). Catalysed by methylenetetrahydrofolate dehydrogenase (NADP+) / methenyltetrahydrofolate cyclohydrolase: folD (MMOR_52260).
3) 5,10-Methenyltetrahydrofolate <=> 10-Formyltetrahydrofolate. 5,10-Methenyltetrahydrofolate + H2O <=> 10-Formyltetrahydrofolate + H+ (R01655, EC 3.5.4.9). Catalysed by methylenetetrahydrofolate dehydrogenase (NADP+) / methenyltetrahydrofolate cyclohydrolase: folD.
4) 10-Formyltetrahydrofolate <=> Tetrahydrofolate. Reaction R00943. No gene is listed for this step.

[Further reactions]
5-Methyltetrahydrofolate <=> Tetrahydrofolate. 5-Methyltetrahydrofolate + L-Homocysteine <=> Tetrahydrofolate + L-Methionine (R00946, EC 2.1.1.13). Catalysed by 5-methyltetrahydrofolate--homocysteine methyltransferase: metH (MMOR_36180).
Tetrahydrofolate <=> 5,10-Methylenetetrahydrofolate. [Protein]-S8-aminomethyldihydrolipoyllysine + Tetrahydrofolate <=> Dihydrolipoylprotein + 5,10-Methylenetetrahydrofolate + Ammonia (R04125, EC 2.1.2.10). Catalysed by glycine cleavage system T protein (aminomethyltransferase): gcvT (MMOR_30120), MMOR_34880.
5,10-Methylenetetrahydrofolate <=> Dihydrofolate. dUMP + 5,10-Methylenetetrahydrofolate <=> Dihydrofolate + dTMP (R02101, EC 2.1.1.45). Catalysed by thymidylate synthase: thyA (MMOR_40770).
Dihydrofolate <=> Tetrahydrofolate. Tetrahydrofolate + NAD+ <=> Dihydrofolate + NADH + H+ (R00936, EC 1.5.1.3). Catalysed by dihydrofolate reductase: folA (MMOR_40760).
Dihydrofolate <=> Tetrahydrofolate. Tetrahydrofolate + NADP+ <=> Dihydrofolate + NADPH + H+ (R00939, EC 1.5.1.3). Catalysed by dihydrofolate reductase: folA.
5,10-Methylenetetrahydrofolate <=> Tetrahydrofolate. 5,10-Methylenetetrahydrofolate + dUMP + NADPH + H+ <=> Tetrahydrofolate + dTMP + NADP+ (R06613, EC 2.1.1.148). Catalysed by thymidylate synthase (FAD): thyX (MMOR_40720).
5,10-Methenyltetrahydrofolate => Folinic acid. Folinic acid <=> 5,10-Methenyltetrahydrofolate + H2O (R02300, EC 2.1.2.10). Catalysed by glycine cleavage system T protein (aminomethyltransferase): gcvT, MMOR_34880.
Folinic acid => 5,10-Methenyltetrahydrofolate. ATP + Folinic acid + H+ <=> ADP + Orthophosphate + 5,10-Methenyltetrahydrofolate (R02301, EC 6.3.3.2). Catalysed by 5-formyltetrahydrofolate cyclo-ligase: MMOR_16550.
5,10-Methenyltetrahydrofolate => Tetrahydrofolate. 5'-Phosphoribosylglycinamide + 5,10-Methenyltetrahydrofolate + H2O <=> 5'-Phosphoribosyl-N-formylglycinamide + Tetrahydrofolate (R04326, EC 2.1.2.2). Catalysed by phosphoribosylglycinamide formyltransferase 1: purN (MMOR_16290).
10-Formyltetrahydrofolate => Tetrahydrofolate. 10-Formyltetrahydrofolate + H2O <=> Formate + Tetrahydrofolate (R00944, EC 3.5.1.10). Catalysed by formyltetrahydrofolate deformylase: MMOR_45210.
10-Formyltetrahydrofolate => Tetrahydrofolate. L-Methionyl-tRNA + 10-Formyltetrahydrofolate <=> Tetrahydrofolate + N-Formylmethionyl-tRNA (R03940, EC 2.1.2.9). Catalysed by methionyl-tRNA formyltransferase: fmt (MMOR_38010).
10-Formyltetrahydrofolate <=> Tetrahydrofolate. 10-Formyltetrahydrofolate + 5'-Phosphoribosylglycinamide <=> Tetrahydrofolate + 5'-Phosphoribosyl-N-formylglycinamide (R04325, EC 2.1.2.2). Catalysed by phosphoribosylglycinamide formyltransferase 1: purN.
10-Formyltetrahydrofolate <=> Tetrahydrofolate. 10-Formyltetrahydrofolate + 1-(5'-Phosphoribosyl)-5-amino-4-imidazolecarboxamide <=> Tetrahydrofolate + 1-(5'-Phosphoribosyl)-5-formamido-4-imidazolecarboxamide (R04560, EC 2.1.2.3). Catalysed by phosphoribosylaminoimidazolecarboxamide formyltransferase / IMP cyclohydrolase: purH (MMOR_16300).
Folate => Tetrahydrofolate. Tetrahydrofolate + 2 NAD+ <=> Folate + 2 NADH + 2 H+ (R00937, EC 1.5.1.3). Catalysed by dihydrofolate reductase: folA.
Folate => Tetrahydrofolate. Tetrahydrofolate + 2 NADP+ <=> Folate + 2 NADPH + 2 H+ (R00940, EC 1.5.1.3). Catalysed by dihydrofolate reductase: folA.
Folate <=> Dihydrofolate. Dihydrofolate + NAD+ <=> Folate + NADH + H+ (R02235, EC 1.5.1.3). Catalysed by dihydrofolate reductase: folA.
Folate <=> Dihydrofolate. Dihydrofolate + NADP+ <=> Folate + NADPH + H+ (R02236, EC 1.5.1.3). Catalysed by dihydrofolate reductase: folA.

[Modules complete in this genome]
Tetrahydrofolate biosynthesis, GTP => THF (M00126)
Cysteine biosynthesis, homocysteine + serine => cysteine (M00338)
Glycine cleavage system (M00621)
